Organism: Aquipseudomonas ullengensis. Proteins placed by automatic annotation (unreviewed entries).

Sub-pathway: (S)-tetrahydrodipicolinate from L-aspartate
Step 1 of 4: aspartate kinase (EC 2.7.2.4). Genes: H3H51_15850 (A0A7W4LNM2)
  L-aspartate + ATP = 4-phospho-L-aspartate + ADP [RHEA:23776]
Step 2 of 4: aspartate-semialdehyde dehydrogenase (EC 1.2.1.11). Genes: asd (H3H51_08300, A0A7W4QDY0)
  L-aspartate 4-semialdehyde + phosphate + NADP(+) = 4-phospho-L-aspartate + NADPH + H(+) [RHEA:24284]
Step 3 of 4: 4-hydroxy-tetrahydrodipicolinate synthase (EC 4.3.3.7). Genes: dapA (H3H51_20080, A0A7W4QBU6)
  L-aspartate 4-semialdehyde + pyruvate = (2S,4S)-4-hydroxy-2,3,4,5-tetrahydrodipicolinate + H2O + H(+) [RHEA:34171]
Step 4 of 4: 4-hydroxy-tetrahydrodipicolinate reductase (EC 1.17.1.8). Genes: dapB (H3H51_00555, A0A7W4QB17)
  (S)-2,3,4,5-tetrahydrodipicolinate + NAD(+) + H2O = (2S,4S)-4-hydroxy-2,3,4,5-tetrahydrodipicolinate + NADH + H(+) [RHEA:35323]
  (S)-2,3,4,5-tetrahydrodipicolinate + NADP(+) + H2O = (2S,4S)-4-hydroxy-2,3,4,5-tetrahydrodipicolinate + NADPH + H(+) [RHEA:35331]

Sub-pathway: LL-2,6-diaminopimelate from (S)-tetrahydrodipicolinate (succinylase route)
Step 1 of 3: 2,3,4,5-tetrahydropyridine-2,6-dicarboxylate N-succinyltransferase (EC 2.3.1.117). Genes: dapD (H3H51_06175, A0A7W4LK48)
  (S)-2,3,4,5-tetrahydrodipicolinate + succinyl-CoA + H2O = (S)-2-succinylamino-6-oxoheptanedioate + CoA [RHEA:17325]
Step 3 of 3: succinyl-diaminopimelate desuccinylase (EC 3.5.1.18). Genes: dapE (H3H51_06135, A0A7W4LK04)
  N-succinyl-(2S,6S)-2,6-diaminopimelate + H2O = (2S,6S)-2,6-diaminopimelate + succinate [RHEA:22608]

Sub-pathway: DL-2,6-diaminopimelate from LL-2,6-diaminopimelate
Step 1 of 1: diaminopimelate epimerase (EC 5.1.1.7). Genes: dapF (H3H51_03385, A0A7W4LJ86)
  (2S,6S)-2,6-diaminopimelate = meso-2,6-diaminopimelate [RHEA:15393]

Sub-pathway: L-lysine from DL-2,6-diaminopimelate
Step 1 of 1: diaminopimelate decarboxylase (EC 4.1.1.20). Genes: lysA (H3H51_03380, A0A7W4LJ27)
  meso-2,6-diaminopimelate + H(+) = L-lysine + CO2 [RHEA:15101]

Pathway: L-lysine biosynthesis via DAP pathway (amino-acid biosynthesis) in Aquipseudomonas ullengensis.
